Dimethylallyl diphosphate biosynthesis in Schistocephalus solidus

Class: Isoprenoid biosynthesis. Proteins placed by automatic annotation (unreviewed entries).

Sub-pathway: dimethylallyl diphosphate from isopentenyl diphosphate
Step 1 of 1: isopentenyl-diphosphate Delta-isomerase (EC 5.3.3.2). Genes: SSLN_LOCUS14428 (A0A183TD80)
  isopentenyl diphosphate = dimethylallyl diphosphate [RHEA:23284]
